A KEGG organism pathway
Organism: Methanohalobium evestigatum (Prokaryotes > Archaea > Methanobacteriota > Methanohalobium)
Genes are placed on KEGG's reference pathway by orthology. The organism may not use every step.

## Genes
- Metev_1699: DNA-(apurinic or apyrimidinic site) lyase [K10773; EC 3.2.2.-, 4.2.99.18]
- Metev_1831: endonuclease III [K10773; EC 3.2.2.-, 4.2.99.18]
- Metev_1124: proliferating cell nuclear antigen PcnA [K04802]
- Metev_1824: flap structure-specific endonuclease [K04799; EC 3.1.-.-]
- Metev_0890: DNA ligase I, ATP-dependent Dnl1 [K10747; EC 6.5.1.1, 6.5.1.6, 6.5.1.7]
- Metev_2183: Xylose isomerase domain protein TIM barrel [K01151; EC 3.1.21.2]
- Metev_2046: phosphoesterase RecJ domain protein [K07462; EC 3.1.-.-]
- Metev_0206: phosphoesterase RecJ domain protein [K07462; EC 3.1.-.-]

The pathway described above: Base excision repair - Methanohalobium evestigatum
KEGG pathway mev03410
Class: Genetic Information Processing > Replication and repair
